# Glycolysis / Gluconeogenesis - Halorubrum trapanicum MBLA0071
KEGG pathway htp00010
Organism: Halorubrum trapanicum MBLA0071
Projected from a reference pathway through KEGG orthologs, so not all of it need apply to this organism.
Only part of this genome's gene assignments is listed here.
Class: Metabolism > Carbohydrate metabolism

Glycolysis is the process of converting glucose into pyruvate and generating small amounts of ATP (energy) and NADH (reducing power). It is a central pathway that produces important precursor metabolites: six-carbon compounds of glucose-6P and fructose-6P and three-carbon compounds of glycerone-P, glyceraldehyde-3P, glycerate-3P, phosphoenolpyruvate, and pyruvate. Acetyl-CoA, another important precursor metabolite, is produced by oxidative decarboxylation of pyruvate. When the enzyme genes of this pathway are examined in completely sequenced genomes, the reaction steps of three-carbon compounds from glycerone-P to pyruvate form a conserved core module, which is found in almost all organisms and which sometimes contains operon structures in bacterial genomes. Gluconeogenesis is a synthesis pathway of glucose from noncarbohydrate precursors. It is essentially a reversal of glycolysis with minor variations of alternative paths.

## Reactions
- Glycerone phosphate <=> D-Glyceraldehyde 3-phosphate. D-Glyceraldehyde 3-phosphate <=> Glycerone phosphate (R01015, EC 5.3.1.1). Catalysed by triosephosphate isomerase (TIM): tpiA (ACOZ36_03910).
- Phosphoenolpyruvate => Pyruvate. ATP + Pyruvate <=> ADP + Phosphoenolpyruvate (R00200, EC 2.7.1.40). Catalysed by pyruvate kinase: pyk (ACOZ36_01935).
- Enzyme N6-(dihydrolipoyl)lysine <=> Enzyme N6-(lipoyl)lysine. Enzyme N6-(dihydrolipoyl)lysine + NAD+ <=> Enzyme N6-(lipoyl)lysine + NADH + H+ (R07618, EC 1.8.1.4). Catalysed by dihydrolipoyl dehydrogenase: lpdA (ACOZ36_14055).
